A KEGG organism pathway
Organism: Rhodothermaceae bacterium RA (Prokaryotes > Bacteria > Rhodothermota > unclassified Rhodothermaceae)
Projected from a reference pathway through KEGG orthologs, so not all of it need apply to this organism.

Reactions:
  3-Hydroxy-3-(4-methylpent-3-en-1-yl)glutaryl-CoA => 7-Methyl-3-oxo-6-octenoyl-CoA. 3-Hydroxy-3-(4-methylpent-3-en-1-yl)glutaryl-CoA <=> 7-Methyl-3-oxo-6-octenoyl-CoA + Acetate (R08090, EC 4.1.3.4). Catalysed by hydroxymethylglutaryl-CoA lyase: AWN76_014235.
  7-Methyl-3-oxo-6-octenoyl-CoA => 5-Methylhex-4-enoyl-CoA. 7-Methyl-3-oxo-6-octenoyl-CoA + CoA <=> 5-Methylhex-4-enoyl-CoA + Acetyl-CoA (R08091, EC 2.3.1.16). Catalysed by acetyl-CoA acyltransferase: AWN76_005865.
  5-Methyl-3-oxo-4-hexenoyl-CoA => 3-Methylcrotonyl-CoA. 5-Methyl-3-oxo-4-hexenoyl-CoA + CoA <=> 3-Methylcrotonyl-CoA + Acetyl-CoA (R08095, EC 2.3.1.16). Catalysed by acetyl-CoA acyltransferase: AWN76_005865.
  Links (R)-(+)-Citronellal and Citronellate. (R)-(+)-Citronellal + NAD+ + H2O <=> Citronellate + NADH + H+ (R08087, EC 1.2.1.-). Catalysed by citronellol/citronellal dehydrogenase: AWN76_008425.
  Links (S)-(-)-Citronellal and Citronellate. (S)-(-)-Citronellal + NAD+ + H2O <=> Citronellate + NADH + H+ (R08096, EC 1.2.1.-). Catalysed by citronellol/citronellal dehydrogenase: AWN76_008425.
  Links beta-Citronellol and (R)-(+)-Citronellal. beta-Citronellol + NAD+ <=> (R)-(+)-Citronellal + NADH + H+ (R10125, EC 1.1.1.-). Catalysed by citronellol/citronellal dehydrogenase: AWN76_008425.
  Links (-)-Citronellol and (S)-(-)-Citronellal. (-)-Citronellol + NAD+ <=> (S)-(-)-Citronellal + NADH + H+ (R10126, EC 1.1.1.-). Catalysed by citronellol/citronellal dehydrogenase: AWN76_008425.

Name of this pathway: Pinene, camphor and geraniol degradation - Rhodothermaceae bacterium RA
KEGG pathway rbar00907
Class: Metabolism > Metabolism of terpenoids and polyketides
